# Oxidative phosphorylation - Lacipirellula parvula
KEGG pathway lpav00190
Organism: Lacipirellula parvula (Prokaryotes > Bacteria > Planctomycetota > Lacipirellula)
Genes are placed on KEGG's reference pathway by orthology. The organism may not use every step.
Class: Metabolism > Energy metabolism

[Genes]
* PLANPX_1510: NADH ubiquinone oxidoreductase chain
* PLANPX_2228: NADH ubiquinone oxidoreductase chain
* PLANPX_1511: NADH-ubiquinone oxidoreductase chain
* PLANPX_2824: NADH-ubiquinone oxidoreductase chain
* PLANPX_1512: NADH-ubiquinone oxidoreductase chain

[Modules complete in this genome]
* NADH:quinone oxidoreductase, prokaryotes (M00144)
* Cytochrome c oxidase, prokaryotes (M00155)
* F-type ATPase, prokaryotes and chloroplasts (M00157)
